AGORA2 Coprococcus comes ERR1022427: Glycine, serine, alanine, and threonine metabolism
Organism: Coprococcus comes ERR1022427
18 reactions and 21 genes.

1. aspartate kinase, irreversible (ASPKi)
   L-aspartate + ATP => 4-Phospho-L-aspartate + ADP  (cytosol)
   Genes: ERR1022427.contigs.RAST.CDS.955 or ERR1022427.contigs.RAST.CDS.3184

2. aspartate-semialdehyde dehydrogenase (ASAD), EC 1.2.1.11
   L-Aspartate 4-semialdehyde + NADP+ + phosphate <=> 4-Phospho-L-aspartate + H+ + NADPH  (cytosol)
   Genes: ERR1022427.contigs.RAST.CDS.2359
   MetaNetX MNXR832

3. homoserine dehydrogenase (NADH) (HSDx), EC 1.1.1.3
   L-homoserine + NAD+ <=> L-Aspartate 4-semialdehyde + H+ + NADH  (cytosol)
   Genes: ERR1022427.contigs.RAST.CDS.3185 or ERR1022427.contigs.RAST.CDS.1198
   MetaNetX MNXR3044

4. homoserine dehydrogenase (NADPH) (HSDy), EC 1.1.1.3
   L-homoserine + NADP+ <=> L-Aspartate 4-semialdehyde + H+ + NADPH  (cytosol)
   Genes: ERR1022427.contigs.RAST.CDS.1198 or ERR1022427.contigs.RAST.CDS.3185
   MetaNetX MNXR3045

5. homoserine kinase (HSK), EC 2.7.1.39
   ATP + L-homoserine => ADP + H+ + O-phosphonato-L-homoserine(2-)  (cytosol)
   Genes: ERR1022427.contigs.RAST.CDS.2198
   Rhea 13988; KEGG R01771; MetaNetX MNXR100737

6. Threonine Synthase (THRS), EC 4.2.3.1
   H2O + O-phosphonato-L-homoserine(2-) => phosphate + L-threonine  (cytosol)
   Genes: ERR1022427.contigs.RAST.CDS.1863
   KEGG R01466; MetaNetX MNXR104846

7. Threonine aldolase (THRAi)
   L-threonine => Acetaldehyde + Glycine  (cytosol)
   Genes: ERR1022427.contigs.RAST.CDS.3233

8. glycine-cleavage complex (GCCa), EC 1.4.4.2
   Glycine + H+ + Lipoylprotein => S-Aminomethyldihydrolipoylprotein + CO2  (cytosol)
   Genes: ERR1022427.contigs.RAST.CDS.3309 or ERR1022427.contigs.RAST.CDS.3310
   MetaNetX MNXR55549

9. glycine cleavage complex (GCCb), EC 2.1.2.10
   S-Aminomethyldihydrolipoylprotein + 5,6,7,8-Tetrahydrofolate => Dihydrolipolprotein + 5,10-Methylenetetrahydrofolate + Ammonium  (cytosol)
   Genes: ERR1022427.contigs.RAST.CDS.3312 and ERR1022427.contigs.RAST.CDS.3311
   MetaNetX MNXR82977

10. glycine-cleavage complex (GCCc), EC 1.8.1.4
   Dihydrolipolprotein + NAD+ => H+ + Lipoylprotein + NADH  (cytosol)
   Genes: ERR1022427.contigs.RAST.CDS.3307 or (unknown gene and ERR1022427.contigs.RAST.CDS.3311) or (ERR1022427.contigs.RAST.CDS.3309 and ERR1022427.contigs.RAST.CDS.3311 and ERR1022427.contigs.RAST.CDS.3310)
   MetaNetX MNXR2572

11. Glycine Hydroxymethyltransferase, Reversible (GHMT2r), EC 2.1.2.1
   L-serine + 5,6,7,8-Tetrahydrofolate <=> Glycine + H2O + 5,10-Methylenetetrahydrofolate  (cytosol)
   Genes: ERR1022427.contigs.RAST.CDS.3313
   Rhea 15484; KEGG R00945; MetaNetX MNXR100142

12. glycine C-acetyltransferase (GLYAT), EC 2.3.1.29
   Acetyl-CoA + Glycine <=> L-2-amino-3-oxobutanoic acid + CoA  (cytosol)
   Genes: ERR1022427.contigs.RAST.CDS.1798
   MetaNetX MNXR69171

13. L-threonine dehydrogenase (THRD), EC 1.1.1.103
   NAD+ + L-threonine => L-2-amino-3-oxobutanoic acid + H+ + NADH  (cytosol)
   Genes: ERR1022427.contigs.RAST.CDS.1799
   MetaNetX MNXR69968

14. L-Threonine Deaminase (THRD_L), EC 4.3.1.19
   L-threonine => 2-Oxobutanoate + Ammonium  (cytosol)
   Genes: ERR1022427.contigs.RAST.CDS.2317
   KEGG R00996; MetaNetX MNXR104714

15. 3-Phospho-D-glycerateNAD+ 2-oxidoreductase (PGCDr), EC 1.1.1.95
   3-Phospho-D-glycerate + NAD+ <=> 3-phosphonatooxypyruvate(3-) + H+ + NADH  (cytosol)
   Genes: ERR1022427.contigs.RAST.CDS.1356 or ERR1022427.contigs.RAST.CDS.1030
   MetaNetX MNXR4184

16. Phosphoserine Transaminase (PSERT), EC 2.6.1.52
   3-phosphonatooxypyruvate(3-) + L-glutamate => 2-Oxoglutarate + O-Phospho-L-serine  (cytosol)
   Genes: ERR1022427.contigs.RAST.CDS.1355
   Rhea 14332; KEGG R04173; MetaNetX MNXR103225

17. Phosphoserine Phosphatase (L-Serine) (PSP_L), EC 3.1.3.3
   H2O + O-Phospho-L-serine => phosphate + L-serine  (cytosol)
   Genes: ERR1022427.contigs.RAST.CDS.2198
   Rhea 21211; KEGG R00582; MetaNetX MNXR103260

18. d_Serine deaminase (SERD_D), EC 4.3.1.18
   D-serine => Ammonium + Pyruvate  (cytosol)
   Genes: ERR1022427.contigs.RAST.CDS.2015
   MetaNetX MNXR84189